Organism: Pandoraea oxalativorans. Proteins placed by automatic annotation (unreviewed entries).

Member: alpha,alpha-trehalose-phosphate synthase (UDP-forming) (EC 2.4.1.15). Genes: MB84_18160 (A0A0E3U7M1)
  D-glucose 6-phosphate + UDP-alpha-D-glucose = alpha,alpha-trehalose 6-phosphate + UDP + H(+) [RHEA:18889]
Member: trehalose-phosphatase (EC 3.1.3.12). Genes: MB84_18155 (A0A0E3YH96)
  alpha,alpha-trehalose 6-phosphate + H2O = alpha,alpha-trehalose + phosphate [RHEA:23420]
Other members. Genes: MB84_16800 (A0A0E3YEW2)

Pathway: trehalose biosynthesis (glycan biosynthesis) in Pandoraea oxalativorans.
